DNA replication - Rhizorhabdus wittichii RW1
KEGG pathway swi03030
Organism: Rhizorhabdus wittichii RW1 (Prokaryotes > Bacteria > Alphaproteobacteria > Rhizorhabdus)
The steps and any description are KEGG's general ones. This genome's genes are matched to them by orthology.
Class: Genetic Information Processing > Replication and repair

A complex network of interacting proteins and enzymes is required for DNA replication. Generally, DNA replication follows a multistep enzymatic pathway. At the DNA replication fork, a DNA helicase (DnaB or MCM complex) precedes the DNA synthetic machinery and unwinds the duplex parental DNA in cooperation with the SSB or RPA. On the leading strand, replication occurs continuously in a 5 to 3 direction, whereas on the lagging strand, DNA replication occurs discontinuously by synthesis and joining of short Okazaki fragments. In prokaryotes, the leading strand replication apparatus consists of a DNA polymerase (pol III core), a sliding clamp (beta), and a clamp loader (gamma delta complex). The DNA primase (DnaG) is needed to form RNA primers. Normally, during replication of the lagging-strand DNA template, an RNA primer is removed either by an RNase H or by the 5 to 3 exonuclease activity of DNA pol I, and the DNA ligase joins the Okazaki fragments. In eukaryotes, three DNA polymerases (alpha, delta, and epsilon) have been identified. DNA primase forms a permanent complex with DNA polymerase alpha. PCNA and RFC function as a clamp and a clamp loader. FEN 1 and RNase H1 remove the RNA from the Okazaki fragments and DNA ligase I joins the DNA.

Genes:
Swit_2828: DNA polymerase III, epsilon subunit [K02342; EC 2.7.7.7]
Swit_2340: DNA polymerase III, alpha subunit [K02337; EC 2.7.7.7]
Swit_0055: DNA polymerase III, subunits gamma and tau [K02343; EC 2.7.7.7]
Swit_0485: DNA polymerase III, delta prime subunit [K02341; EC 2.7.7.7]
Swit_2850: DNA polymerase III, delta subunit [K02340; EC 2.7.7.7]
Swit_2795: DNA polymerase III, beta subunit [K02338; EC 2.7.7.7]
Swit_4055: replicative DNA helicase [K02314; EC 5.6.2.3]
Swit_0432: DNA primase [K02316; EC 2.7.7.101]
Swit_2198: single-strand binding protein [K03111]
Swit_2452: single-strand binding protein [K03111]
Swit_4966: single-strand binding protein [K03111]
Swit_5169: single-strand binding protein/Primosomal replication protein n [K03111]
Swit_5233: single-strand binding protein/Primosomal replication protein n [K03111]
Swit_1923: hypothetical protein [K03469; EC 3.1.26.4]
Swit_2690: ribonuclease H [K03469; EC 3.1.26.4]
Swit_4574: Ribonuclease H [K03470; EC 3.1.26.4]
Swit_0450: DNA polymerase I [K02335; EC 2.7.7.7]
Swit_4727: DNA ligase, NAD-dependent [K01972; EC 6.5.1.2]
